GMP biosynthesis in Antarcticibacterium arcticum

Class: Purine metabolism. Proteins placed by automatic annotation (unreviewed entries).

Sub-pathway: GMP from XMP (L-Gln route)
Step 1 of 1: GMP synthase (glutamine-hydrolyzing) (EC 6.3.5.2). Genes: guaA (FK178_07070, A0A5B8YL18)
  XMP + L-glutamine + ATP + H2O = GMP + L-glutamate + AMP + diphosphate + 2 H(+) [RHEA:11680]
